Glycolysis in Paenibacillus riograndensis

Class: Carbohydrate degradation. Proteins placed by automatic annotation (unreviewed entries).

Sub-pathway: D-glyceraldehyde 3-phosphate and glycerone phosphate from D-glucose
Step 2 of 4: glucose-6-phosphate isomerase (EC 5.3.1.9). Genes: pgi (AMQ84_22625, A0A132TPR4)
  alpha-D-glucose 6-phosphate = beta-D-fructose 6-phosphate [RHEA:11816]
Step 3 of 4: 6-phosphofructokinase (EC 2.7.1.11). Genes: pfkA (AMQ84_14155, A0A132TZQ4)
  beta-D-fructose 6-phosphate + ATP = beta-D-fructose 1,6-bisphosphate + ADP + H(+) [RHEA:16109]
Step 4 of 4: fructose-bisphosphate aldolase (EC 4.1.2.13). Genes: fda (AMQ84_10615, A0A132U3N5)
  beta-D-fructose 1,6-bisphosphate = D-glyceraldehyde 3-phosphate + dihydroxyacetone phosphate [RHEA:14729]

Sub-pathway: D-glyceraldehyde 3-phosphate from glycerone phosphate
Step 1 of 1: triose-phosphate isomerase (EC 5.3.1.1). Genes: tpiA (AMQ84_08415, A0A132U5F7)
  D-glyceraldehyde 3-phosphate = dihydroxyacetone phosphate [RHEA:18585]

Sub-pathway: pyruvate from D-glyceraldehyde 3-phosphate
Step 2 of 5: phosphoglycerate kinase (EC 2.7.2.3). Genes: pgk (AMQ84_08420, A0A132U5F0)
  (2R)-3-phosphoglycerate + ATP = (2R)-3-phospho-glyceroyl phosphate + ADP [RHEA:14801]
Step 3 of 5: phosphoglycerate mutase (2,3-diphosphoglycerate-dependent) (EC 5.4.2.11); phosphoglycerate mutase (2,3-diphosphoglycerate-independent) (EC 5.4.2.12). Genes: gpmA (AMQ84_12020, A0A132U1M3), gpmI (AMQ84_08410, A0A132U5V1)
  (2R)-2-phosphoglycerate = (2R)-3-phosphoglycerate [RHEA:15901]
Step 4 of 5: phosphopyruvate hydratase (EC 4.2.1.11). Genes: eno (AMQ84_08405, A0A132U5H6)
  (2R)-2-phosphoglycerate = phosphoenolpyruvate + H2O [RHEA:10164]
Step 5 of 5: pyruvate kinase (EC 2.7.1.40). Genes: AMQ84_10400 (A0A132U3I7), AMQ84_10620 (A0A132U3M7)
  pyruvate + ATP = phosphoenolpyruvate + ADP + H(+) [RHEA:18157]
